Organism: Secale cereale
Source: MapMan bin assignment (PLAZA 5.0)

Genes assigned to this bin (1):
- GWHGASIY019841

MapMan bin: Chromatin organisation > nucleosome remodeling > INO80 chromatin remodeling complex > ATPase component Ino80
Identifier: 12.4.3.1
Parent bin: Chromatin organisation > nucleosome remodeling > INO80 chromatin remodeling complex
